Organism: Magnolia biondii
Source: MapMan bin assignment (PLAZA 5.0)

Component (1):
MBI16_g23841_MAGBIO

Component (1):
MBI13_g20493_MAGBIO

Component (1):
MBI16_g10277_MAGBIO

MapMan bin: Protein biosynthesis > ribosome biogenesis > large ribosomal subunit (LSU) > LSU processome > pre-60S ribosomal subunit nuclear assembly > PES-BOP1-WDR12 (PeBoW) complex
Identifier: 17.1.2.2.1.10
Parent bin: Protein biosynthesis > ribosome biogenesis > large ribosomal subunit (LSU) > LSU processome > pre-60S ribosomal subunit nuclear assembly
Child terms with annotated genes: Protein biosynthesis > ribosome biogenesis > large ribosomal subunit (LSU) > LSU processome > pre-60S ribosomal subunit nuclear assembly > PES-BOP1-WDR12 (PeBoW) complex > component PES (1); Protein biosynthesis > ribosome biogenesis > large ribosomal subunit (LSU) > LSU processome > pre-60S ribosomal subunit nuclear assembly > PES-BOP1-WDR12 (PeBoW) complex > component BOP1 (1); Protein biosynthesis > ribosome biogenesis > large ribosomal subunit (LSU) > LSU processome > pre-60S ribosomal subunit nuclear assembly > PES-BOP1-WDR12 (PeBoW) complex > component WDR12 (1)
